TGM3: predicted functional interactions
Reactome functional interaction network. Organism: Homo sapiens.

TGM3 has a predicted functional interaction (classifier score) with CASP14 (0.89), DSC1 (0.89), SPRR1A (0.89), SPRR1B (0.88), TGM1 (0.97).